Organism: Tenuifilum thalassicum. Proteins placed by automatic annotation (unreviewed entries).

Sub-pathway: chorismate from D-erythrose 4-phosphate and phosphoenolpyruvate
Step 3 of 7: 3-dehydroquinate dehydratase (EC 4.2.1.10). Genes: aroD (FHG85_10125, A0A7D3XWS8)
  3-dehydroquinate = 3-dehydroshikimate + H2O [RHEA:21096]
Step 4 of 7: shikimate dehydrogenase (NADP(+)) (EC 1.1.1.25). Genes: FHG85_10130 (A0A7D3XEW5)
  shikimate + NADP(+) = 3-dehydroshikimate + NADPH + H(+) [RHEA:17737]
Step 5 of 7: shikimate kinase (EC 2.7.1.71). Genes: aroK (FHG85_02935, A0A7D4BAA2)
  shikimate + ATP = 3-phosphoshikimate + ADP + H(+) [RHEA:13121]
Step 6 of 7: 3-phosphoshikimate 1-carboxyvinyltransferase (EC 2.5.1.19). Genes: aroA (FHG85_10135, A0A7D3Y0N4), FHG85_05415 (A0A7D4BAX1)
  3-phosphoshikimate + phosphoenolpyruvate = 5-O-(1-carboxyvinyl)-3-phosphoshikimate + phosphate [RHEA:21256]
Step 7 of 7: chorismate synthase (EC 4.2.3.5). Genes: aroC (FHG85_10140, A0A7D4AY26)
  5-O-(1-carboxyvinyl)-3-phosphoshikimate = chorismate + phosphate [RHEA:21020]

Pathway: chorismate biosynthesis (metabolic intermediate biosynthesis) in Tenuifilum thalassicum.
